One subsystem of EMBL GEMs Fervidobacterium gondwanense DSM 13020, a genome-scale metabolic model of Fervidobacterium gondwanense DSM 13020: 11 reactions and 5 genes.
The model file names no subsystems; reactions are grouped by the subsystem or pathway that their identifiers have in BiGG, VMH, KEGG or MetaCyc, so a group may be only a fragment of its pathway.

reaction | equation | compartment | EC | gene rule | PMID
Fatty acid biosynthesis (n-C10:0) | Acetoacetyl-ACP + 11 H+ + 3 Malonyl-[acyl-carrier protein] + 8 NADPH => 3 Acyl carrier protein + 3 CO2 + Decanoyl-ACP (n-C10:0ACP) + 4 H2O + 8 NADP+ | cytosol | - | QO060_RS01535 [WP_072758057_1] and fabF [WP_072758180_1] and fabZ [WP_072758320_1] and fabK [WP_072758322_1] and fabD [WP_072758324_1] | -
Fatty acid biosynthesis (n-C12:0) | Decanoyl-ACP (n-C10:0ACP) + 3 H+ + Malonyl-[acyl-carrier protein] + 2 NADPH => Acyl carrier protein + CO2 + Dodecanoyl-ACP (n-C12:0ACP) + H2O + 2 NADP+ | cytosol | - | QO060_RS01535 [WP_072758057_1] and fabF [WP_072758180_1] and fabZ [WP_072758320_1] and fabK [WP_072758322_1] and fabD [WP_072758324_1] | -
Fatty acid biosynthesis (n-C14:0) | Dodecanoyl-ACP (n-C12:0ACP) + 3 H+ + Malonyl-[acyl-carrier protein] + 2 NADPH => Acyl carrier protein + CO2 + H2O + Myristoyl-ACP (n-C14:0ACP) + 2 NADP+ | cytosol | - | QO060_RS01535 [WP_072758057_1] and fabF [WP_072758180_1] and fabZ [WP_072758320_1] and fabK [WP_072758322_1] and fabD [WP_072758324_1] | -
Fatty acid biosynthesis (n-C16:0) | 3 H+ + Malonyl-[acyl-carrier protein] + Myristoyl-ACP (n-C14:0ACP) + 2 NADPH => Acyl carrier protein + CO2 + H2O + 2 NADP+ + Palmitoyl-ACP (n-C16:0ACP) | cytosol | - | QO060_RS01535 [WP_072758057_1] and fabF [WP_072758180_1] and fabZ [WP_072758320_1] and fabK [WP_072758322_1] and fabD [WP_072758324_1] | -
Fatty acid biosynthesis (n-C18:0) | 3 H+ + Malonyl-[acyl-carrier protein] + 2 NADPH + Palmitoyl-ACP (n-C16:0ACP) => Acyl carrier protein + CO2 + H2O + 2 NADP+ + Octadecanoyl-ACP (n-C18:0ACP) | cytosol | - | QO060_RS01535 [WP_072758057_1] and fabF [WP_072758180_1] and fabZ [WP_072758320_1] and fabK [WP_072758322_1] and fabD [WP_072758324_1] | -
Fatty acid biosynthesis (n-C20:0) | 3 H+ + Malonyl-[acyl-carrier protein] + 2 NADPH + Octadecanoyl-ACP (n-C18:0ACP) => Acyl carrier protein + CO2 + H2O + 2 NADP+ + Eicosanoyl-ACP (n-C20:0) | cytosol | - | QO060_RS01535 [WP_072758057_1] and fabF [WP_072758180_1] and fabZ [WP_072758320_1] and fabK [WP_072758322_1] and fabD [WP_072758324_1] | -
Fatty acid biosynthesis (n-C18:1) | 2 H+ + Malonyl-[acyl-carrier protein] + NADPH + Palmitoyl-ACP (n-C16:0ACP) => Acyl carrier protein + CO2 + H2O + NADP+ + Cis-octadec-11-enoyl-[acyl-carrier protein] (n-C18:1) | cytosol | - | QO060_RS01535 [WP_072758057_1] and fabF [WP_072758180_1] and fabZ [WP_072758320_1] and fabK [WP_072758322_1] and fabD [WP_072758324_1] | -
KAS HP2 | 2 H+ + Malonyl-[acyl-carrier protein] + NADPH + Palmitoyl-ACP (n-C16:0ACP) => (R)-3-Hydroxyoctadecanoyl-[acyl-carrier protein] + Acyl carrier protein + CO2 + NADP+ | cytosol | - | QO060_RS01535 [WP_072758057_1] and fabF [WP_072758180_1] and fabZ [WP_072758320_1] and fabK [WP_072758322_1] and fabD [WP_072758324_1] | -
Fatty acid biosynthesis (n-C16:1) | 2 H+ + Malonyl-[acyl-carrier protein] + Myristoyl-ACP (n-C14:0ACP) + NADPH => Acyl carrier protein + CO2 + H2O + Cis-hexadec-9-enoyl-[acyl-carrier protein] (n-C16:1) + NADP+ | cytosol | - | QO060_RS01535 [WP_072758057_1] and fabF [WP_072758180_1] and fabZ [WP_072758320_1] and fabK [WP_072758322_1] and fabD [WP_072758324_1] | -
KAS HP | 2 H+ + Malonyl-[acyl-carrier protein] + Myristoyl-ACP (n-C14:0ACP) + NADPH => R-3-hydroxypalmitoyl-[acyl-carrier protein] + Acyl carrier protein + CO2 + NADP+ | cytosol | - | QO060_RS01535 [WP_072758057_1] and fabF [WP_072758180_1] and fabZ [WP_072758320_1] and fabK [WP_072758322_1] and fabD [WP_072758324_1] | -
Fatty acid biosynthesis (n-C14:1) | Dodecanoyl-ACP (n-C12:0ACP) + 2 H+ + Malonyl-[acyl-carrier protein] + NADPH => Acyl carrier protein + CO2 + H2O + NADP+ + Cis-tetradec-7-enoyl-[acyl-carrier protein] (n-C14:1) | cytosol | - | QO060_RS01535 [WP_072758057_1] and fabF [WP_072758180_1] and fabZ [WP_072758320_1] and fabK [WP_072758322_1] and fabD [WP_072758324_1] | -

Subsystem: Fatty acid synthesis